A KEGG organism pathway
Organism: Comamonas sediminis (Prokaryotes > Bacteria > Betaproteobacteria > Comamonas)
The steps and any description are KEGG's general ones. This genome's genes are matched to them by orthology.

[Reactions]
Anthranilate => Anthraniloyl-CoA. ATP + Anthranilate + CoA <=> AMP + Diphosphate + Anthraniloyl-CoA (R00982, EC 6.2.1.32). Catalysed by 2-aminobenzoate-CoA ligase: ACQYWY_12755.
Anthraniloyl-CoA => 2-Amino-5-oxocyclohex-1-enecarbonyl-CoA. Anthraniloyl-CoA + Oxygen + 2 NADH + 2 H+ <=> 2-Amino-5-oxocyclohex-1-enecarbonyl-CoA + H2O + 2 NAD+ (R03998, EC 1.14.13.40). Catalysed by anthraniloyl-CoA monooxygenase: ACQYWY_12775.
Anthraniloyl-CoA => 2-Amino-5-oxocyclohex-1-enecarbonyl-CoA. Anthraniloyl-CoA + Oxygen + 2 NADPH + 2 H+ <=> 2-Amino-5-oxocyclohex-1-enecarbonyl-CoA + H2O + 2 NADP+ (R03999, EC 1.14.13.40). Catalysed by anthraniloyl-CoA monooxygenase: ACQYWY_12775.
3,4-Dihydroxybenzoate => 4-Carboxy-2-hydroxymuconate semialdehyde. 3,4-Dihydroxybenzoate + Oxygen <=> 4-Carboxy-2-hydroxymuconate semialdehyde (R01632, EC 1.13.11.8). Catalysed by protocatechuate 4,5-dioxygenase, alpha chain: ligA (ACQYWY_01435); protocatechuate 4,5-dioxygenase, beta chain: ACQYWY_01440.
4-Hydroxybenzaldehyde => 4-Hydroxybenzoate. 4-Hydroxybenzaldehyde + NAD+ + H2O <=> 4-Hydroxybenzoate + NADH + H+ (R01293, EC 1.2.1.28). Catalysed by benzaldehyde dehydrogenase (NAD): ACQYWY_15690.
(S)-4-Hydroxymandelate => 4-Hydroxyphenylglyoxylate. (S)-4-Hydroxymandelate + Acceptor <=> 4-Hydroxyphenylglyoxylate + Reduced acceptor (R04160, EC 1.1.99.31). Catalysed by (S)-mandelate dehydrogenase: ACQYWY_15190.
(S)-Mandelate => alpha-Oxo-benzeneacetic acid. (S)-Mandelate + FMN <=> alpha-Oxo-benzeneacetic acid + Reduced FMN (R07664, EC 1.1.99.31). Catalysed by (S)-mandelate dehydrogenase: ACQYWY_15190.
Benzaldehyde => Benzoate. Benzaldehyde + NAD+ + H2O <=> Benzoate + NADH + H+ (R01419, EC 1.2.1.28). Catalysed by benzaldehyde dehydrogenase (NAD): ACQYWY_15690.
Crotonoyl-CoA => (S)-3-Hydroxybutanoyl-CoA. (S)-3-Hydroxybutanoyl-CoA <=> Crotonoyl-CoA + H2O (R03026, EC 4.2.1.17). Catalysed by enoyl-CoA hydratase: ACQYWY_20000.
Benzamide => Benzoate. Benzamide + H2O <=> Benzoate + Ammonia (R05590, EC 3.5.1.4). Catalysed by amidase: ACQYWY_00580, ACQYWY_09470, ACQYWY_15990, ACQYWY_16170, ACQYWY_19395, ACQYWY_22455.
3-O-Methylgallate => 2-Pyrone-4,6-dicarboxylate. 3-O-Methylgallate + Oxygen <=> 2-Pyrone-4,6-dicarboxylate + Methanol (R04280, EC 1.13.11.8). Catalysed by protocatechuate 4,5-dioxygenase, alpha chain: ligA; protocatechuate 4,5-dioxygenase, beta chain: ACQYWY_01440.
2-Pyrone-4,6-dicarboxylate => (1E)-4-Oxobut-1-ene-1,2,4-tricarboxylate. 2-Pyrone-4,6-dicarboxylate + H2O <=> (1E)-4-Oxobut-1-ene-1,2,4-tricarboxylate (R04277, EC 3.1.1.57). Catalysed by 2-pyrone-4,6-dicarboxylate lactonase: ACQYWY_01430, ACQYWY_13795.
Gallate => (1E)-4-Oxobut-1-ene-1,2,4-tricarboxylate. Gallate + Oxygen <=> (1E)-4-Oxobut-1-ene-1,2,4-tricarboxylate (R09565, EC 1.13.11.8). Catalysed by protocatechuate 4,5-dioxygenase, alpha chain: ligA; protocatechuate 4,5-dioxygenase, beta chain: ACQYWY_01440.
3-O-Methylgallate => 4-Carboxy-2-hydroxy-6-methoxy-6-oxohexa-2,4-dienoate. 3-O-Methylgallate + Oxygen <=> 4-Carboxy-2-hydroxy-6-methoxy-6-oxohexa-2,4-dienoate (R09272, EC 1.13.11.8). Catalysed by protocatechuate 4,5-dioxygenase, alpha chain: ligA; protocatechuate 4,5-dioxygenase, beta chain: ACQYWY_01440.
3-Hydroxyaminophenol <=> Aminohydroquinone (R06988, EC 5.4.4.3). Catalysed by 3-(hydroxyamino)phenol mutase: glnA (ACQYWY_01640).
3-Hydroxyaminophenol <=> 4-Aminocatechol (R09284, EC 5.4.4.3). Catalysed by 3-(hydroxyamino)phenol mutase: glnA.
2-Hydroxy-2-hydropyrone-4,6-dicarboxylate + NAD+ <=> 2-Pyrone-4,6-dicarboxylate + NADH + H+ (R04278, EC 1.1.1.312). Catalysed by 2-hydroxy-4-carboxymuconate semialdehyde hemiacetal dehydrogenase: ACQYWY_01445.
2-Hydroxy-2-hydropyrone-4,6-dicarboxylate + NADP+ <=> 2-Pyrone-4,6-dicarboxylate + NADPH + H+ (R04279, EC 1.1.1.312). Catalysed by 2-hydroxy-4-carboxymuconate semialdehyde hemiacetal dehydrogenase: ACQYWY_01445.

The pathway described above: Aminobenzoate degradation - Comamonas sediminis
KEGG pathway csen00627
Class: Metabolism > Xenobiotics biodegradation and metabolism
